Development and heterogeneity of the ILC family
Organism: Mus musculus. WikiPathways WP3893.
This pathway was inferred from Homo sapiens pathway WP3893.gpml (WP3893_r141195) with a 100.0% conversion rate.
Classified as: regulatory pathway; innate lymphoid cell; common lymphoid progenitor; natural killer cell

Development and heterogeneity of the innate lymphoid cell (ILC) family. ILCs develop from distinct progenitors in the fetal liver or bone marrow and then develop into mature ILCs in the periphery. Different transcription factors and cytokines are involved in the development of the three groups of mature ILCs. All ILCs develop from CLPs, which can differentiate into NKps or CHILPs. CHILPs can further differentiate into LTi cells through α4β7+ populations or into other ILC populations through differentiation into ILCps. ILC1s express T-bet, are responsive to IL-12, and produce IFN-γ and/or TNF. ILC2s highly express GATA3, are responsive to IL-25, IL-33 and TSLP, and produce IL-4, IL-5, IL-9, IL-13 and amphiregulin. ILC3s express ROR-γt, are responsive to IL-1β and IL-23, and produce IL-17 and/or IL-22.

Proteins on this pathway have targeted assays available via the CPTAC Assay Portal

How the pathway is wired (the order is not curated; it follows the arrows of the diagram):
1. CLPs leads to CHILP (promoted by (Gata3, Il7, Hnf1a, Nfil3, Id2, Tox))
2. CLPs leads to NKp (promoted by (Id2, Nfil3, Tox))
3. CHILP leads to a4b7+
4. CHILP leads to ILCp (promoted by Zbtb16)
5. a4b7+ leads to CD4-; CD4+ (promoted by (Rorc, Il7))
6. CD4-; CD4+ leads to (Il22b, Il17a) (promoted by (Il6, Il23a, Il1b))
7. ILCp leads to NCR-; NCR+ (promoted by (Ahr, Tbx21))
8. ILCp leads to ILC2 (promoted by (Bcl11b, Gfi1, Gata3, Rora))
9. ILCp leads to CD127+; ILC1 (promoted by (Tbx21, Il15))
10. NCR-; NCR+ leads to (Il22b, Ifng) (promoted by (Il1b, Il23a))
11. ILC2 leads to ILC3 (dashed line)
12. ILC2 leads to (Il13, Il4, Areg, Il5, Il9) (promoted by (Il33, Tslp, Il25))
13. ILC3 leads to Il17a (promoted by Il25)
14. NKp leads to CD127-; NK (promoted by (Il15, Eomes))
15. NK leads to Ifng (promoted by (Il12a, Il12b))
16. ILC1 leads to Ifng (promoted by (Il12a, Il12b))
17. ILC1 leads to (Tnf, Ifng) (promoted by (Il12a, Il12b))
18. NCR+ leads to exILC3 (dashed line)
19. exILC3 leads to (Tnf, Ifng) (promoted by (Il18, Il12a, Il12b))

Members (33): Il15, Il12a, Id2, Gata3, Rorc, Tnf, Il1b, Tbx21, Ahr, Ifng, Il6, Il7, Bcl11b, Gfi1, Hnf1a, Nfil3, Il13, Il4, Zbtb16, Il17a, Il18, Tox, Il25, Il23a, Il22b, Areg, Eomes, Rora, Il33, Tslp, Il5, Il9, Il12b

Diagram labels: Legend; Bone marrow/ Fetal liver; CLP: Common lymphoid progenitor; ILC: Innate lymphoid cell; CHILP: Common helper innate lymphoid precursor; ILCp: Innate lymphoid cell progenitor; NK: Natural killer; NKp: Natural killer progenitor; NCR: Natural cytotoxicity receptors; Periphery; CCR6+ T-bet+ ILC3; ROR-gammat negative; CCR6+ LTi cells; T-bet+ ILC1s; GATA3+ ILC2s; ROR-gammat+ ILC3s
Notes on components:
- Rorc: "ROR-gammat" originally
- Tbx21: "T-bet" originally
References:
- Lai DM et al. (2016) The origin and role of innate lymphoid cells in the lung. Mil Med Res. PMID 27547445